Cysteine Metabolism in Facklamia sourekii ATCC 700629
Subsystem of EMBL GEMs Facklamia sourekii ATCC 700629, a genome-scale metabolic model of Facklamia sourekii ATCC 700629. It holds 11 reactions and 11 genes.
The model file names no subsystems; reactions are grouped by the subsystem or pathway that their identifiers have in BiGG, VMH, KEGG or MetaCyc, so a group may be only a fragment of its pathway.

reaction | equation | compartment | EC | gene rule | PMID
AMPTASECG: Alanyl aminopeptidase (cys-gly) | Cys-Gly + H2O -> L-Cysteine + Glycine | cytosol | 3.4.13.18 | WP_028119361.1 | -
AHSERL4: Cysteine synthase  Thiosulfate | O-Acetyl-L-serine + Reduced thioredoxin + Thiosulfate <-> Acetate + L-Cysteine + H+ + Sulfite + Oxidized thioredoxin | cytosol | 2.5.1.47, 2.5.1.49, 4.2.99.8 | WP_028118141.1 | -
CYSDSF: Cysteine desulfurase | L-Cysteine -> L-Alanine + Sulfur | cytosol | - | WP_028119361.1 | -
SADT2: Sulfate adenyltransferase | ATP + GTP + H2O + Sulfate -> Adenosine 5'-phosphosulfate + GDP + Phosphate + Diphosphate | cytosol | 2.7.7.4 | WP_028118770.1 | -
ADSK: Adenylyl-sulfate kinase | Adenosine 5'-phosphosulfate + ATP -> ADP + H+ + 3'-Phosphoadenylyl sulfate | cytosol | 2.7.1.25 | WP_028118681.1 | -
PAPSR: Phosphoadenylyl-sulfate reductase (thioredoxin) | 3'-Phosphoadenylyl sulfate + Reduced thioredoxin -> 2 H+ + Adenosine 3',5'-bisphosphate + Sulfite + Oxidized thioredoxin | cytosol | 1.8.4.8 | WP_028118778.1 or WP_051444876.1 | -
BPNT: 3',5'-bisphosphate nucleotidase | H2O + Adenosine 3',5'-bisphosphate -> AMP + Phosphate | cytosol | 3.1.3.7 | - | -
SERAT: Serine O-acetyltransferase | Acetyl-CoA + L-Serine <-> O-Acetyl-L-serine + CoA | cytosol | 2.3.1.30 | WP_028118142.1 or WP_028118566.1 | -
CYSS: Cysteine synthase | O-Acetyl-L-serine + Hydrogen sulfide -> Acetate + L-Cysteine + H+ | cytosol | 2.5.1.65 | WP_028118141.1 or WP_028118377.1 | -
CYSS_2: Cysteine synthase | O-Acetyl-L-serine + Hydrogen sulfide -> Acetate + L-Cysteine | cytosol | 2.5.1.47, 2.5.1.65 | WP_028118141.1 | -
SLCYSS: O-acetyl-L-serine sulfhydrylase | O-Acetyl-L-serine + Thiosulfate -> Acetate + S-Sulfo-L-cysteine | cytosol | 2.5.1.47 | WP_028118141.1 or WP_028119796.1 or WP_028119800.1 | -

Genes: WP_028118681.1, WP_028118141.1, WP_028119361.1, WP_028118377.1, WP_028118778.1, WP_051444876.1, WP_028118770.1, WP_028118142.1, WP_028118566.1, WP_028119796.1, WP_028119800.1